A KEGG organism pathway
Organism: Crenobacter cavernae (Prokaryotes > Bacteria > Betaproteobacteria > Crenobacter)
Genes are placed on KEGG's reference pathway by orthology. The organism may not use every step.

Reactions:
UDP-glucose <=> UDP-glucuronate. UDP-glucose + H2O + 2 NAD+ <=> UDP-glucuronate + 2 NADH + 2 H+ (R00286, EC 1.1.1.22). Catalysed by UDPglucose 6-dehydrogenase: DWG20_09810.
D-Glucose 1-phosphate => UDP-glucose. UTP + D-Glucose 1-phosphate <=> Diphosphate + UDP-glucose (R00289, EC 2.7.7.9). Catalysed by UTP--glucose-1-phosphate uridylyltransferase: galU (DWG20_07885).
D-Ribulose 5-phosphate <=> D-Xylulose 5-phosphate (R01529, EC 5.1.3.1). Catalysed by ribulose-phosphate 3-epimerase: DWG20_11770.

This pathway is Pentose and glucuronate interconversions - Crenobacter cavernae.
KEGG pathway ccah00040
Class: Metabolism > Carbohydrate metabolism
